Base excision repair - Halomonas chromatireducens
KEGG pathway hco03410
Organism: Halomonas chromatireducens (Prokaryotes > Bacteria > other Gammaproteobacteria > Halomonas)
Projected from a reference pathway through KEGG orthologs, so not all of it need apply to this organism.
Class: Genetic Information Processing > Replication and repair

## Genes
  xthA (LOKO_02090): Exodeoxyribonuclease III [K01142; EC 3.1.11.2]
  exoA (LOKO_02268): Exodeoxyribonuclease [K01142; EC 3.1.11.2]
  nfo (LOKO_01522): Endonuclease 4 [K01151; EC 3.1.21.2]
  tag (LOKO_03302): DNA-3-methyladenine glycosylase 1 [K01246; EC 3.2.2.20]
  alkA (LOKO_01530): DNA-3-methyladenine glycosylase 2 [K01247; EC 3.2.2.21]
  ligA (LOKO_02447): DNA ligase [K01972; EC 6.5.1.2]
  polA (LOKO_00572): DNA polymerase I [K02335; EC 2.7.7.7]
  mutY (LOKO_00562): A/G-specific adenine glycosylase [K03575; EC 3.2.2.31]
  ung (LOKO_02053): Uracil-DNA glycosylase [K03648; EC 3.2.2.27]
  nei (LOKO_01594): Endonuclease 8 [K05522; EC 3.2.2.-, 4.2.99.18]
  recJ (LOKO_03309): single-stranded-DNA-specific exonuclease [K07462; EC 3.1.-.-]
  mutM (LOKO_03003): Formamidopyrimidine-DNA glycosylase [K10563; EC 3.2.2.23, 4.2.99.18]
  nth (LOKO_00807): Endonuclease III [K10773; EC 3.2.2.-, 4.2.99.18]
